Pentose phosphate pathway in Terrisporobacter glycolicus ERR2221120
Subsystem of AGORA2 Terrisporobacter glycolicus ERR2221120, a genome-scale metabolic model of Terrisporobacter glycolicus ERR2221120, version 2.01. It holds 15 reactions and 21 genes.

1. Deoxyribokinase, EC 2.7.1.15
   ATP + 2-deoxy-D-ribose => 2-deoxy-D-ribose 5-phosphate(2-) + ADP + H+  (cytosol)
   Genes: ERR2221120.contigs.RAST.CDS.3400 or ERR2221120.contigs.RAST.CDS.2338

2. 2-Deoxy-D-ribose-5-phosphate acetaldehyde-lyase, EC 4.1.2.4
   2-deoxy-D-ribose 5-phosphate(2-) <=> Acetaldehyde + Glyceraldehyde 3-phosphate  (cytosol)
   Genes: ERR2221120.contigs.RAST.CDS.1696 or ERR2221120.contigs.RAST.CDS.1582

3. 2-dehydro-3-deoxy-D-gluconate-6-phosphate, EC 4.1.2.14
   2-Dehydro-3-deoxy-D-gluconate 6-phosphate <=> Glyceraldehyde 3-phosphate + Pyruvate  (cytosol)
   Genes: ERR2221120.contigs.RAST.CDS.1457 and ERR2221120.contigs.RAST.CDS.1457

4. Transaldolase, EC 2.2.1.2
   Glyceraldehyde 3-phosphate + Sedoheptulose 7-phosphate <=> D-Erythrose 4-phosphate + D-Fructose 6-phosphate  (cytosol)
   Genes: ERR2221120.contigs.RAST.CDS.954 or ERR2221120.contigs.RAST.CDS.262 or ERR2221120.contigs.RAST.CDS.2614

5. Sedoheptulose 1,7-bisphosphate D-glyceraldehyde-3-phosphate-lyase, EC 4.1.2.13
   Sedoheptulose 1,7-bisphosphate <=> Dihydroxyacetone phosphate + D-Erythrose 4-phosphate  (cytosol)
   Genes: ERR2221120.contigs.RAST.CDS.509 or ERR2221120.contigs.RAST.CDS.2339

6. Transketolase, EC 2.2.1.1
   D-Erythrose 4-phosphate + D-xylulose 5-phosphate(2-) <=> D-Fructose 6-phosphate + Glyceraldehyde 3-phosphate  (cytosol)
   Genes: (ERR2221120.contigs.RAST.CDS.1926 or ERR2221120.contigs.RAST.CDS.261) or (ERR2221120.contigs.RAST.CDS.1925 or ERR2221120.contigs.RAST.CDS.260)

7. Transketolase, EC 2.2.1.1
   alpha-D-Ribose 5-phosphate + D-xylulose 5-phosphate(2-) <=> Glyceraldehyde 3-phosphate + Sedoheptulose 7-phosphate  (cytosol)
   Genes: (ERR2221120.contigs.RAST.CDS.261 or ERR2221120.contigs.RAST.CDS.1926) or (ERR2221120.contigs.RAST.CDS.1925 or ERR2221120.contigs.RAST.CDS.260)

8. ATPSedoheptulose 7-phosphate 1-phosphotransferase, EC 2.7.1.11
   ATP + Sedoheptulose 7-phosphate => ADP + H+ + Sedoheptulose 1,7-bisphosphate  (cytosol)
   Genes: ERR2221120.contigs.RAST.CDS.1973

9. 2-Deoxy-D-Ribose 1-Phosphate 1, 5-Phosphomutase Ec:5.4.2.7
   2-Deoxy-D-ribose 1-phosphate <=> 2-deoxy-D-ribose 5-phosphate(2-)  (cytosol)
   Genes: ERR2221120.contigs.RAST.CDS.1697 or ERR2221120.contigs.RAST.CDS.3231

10. Phosphopentomutase, EC 5.4.2.-, 5.4.2.2, 5.4.2.7
   alpha-D-Ribose 1-phosphate <=> alpha-D-Ribose 5-phosphate  (cytosol)
   Genes: ERR2221120.contigs.RAST.CDS.1697 or ERR2221120.contigs.RAST.CDS.3231

11. Phosphoribosylpyrophosphate Synthetase, EC 2.7.6.1
   ATP + alpha-D-Ribose 5-phosphate <=> AMP + H+ + 5-Phospho-alpha-D-ribose 1-diphosphate  (cytosol)
   Genes: ERR2221120.contigs.RAST.CDS.1881

12. Ribose-5-Phosphate Isomerase, EC 5.3.1.6
   alpha-D-Ribose 5-phosphate <=> D-ribulose 5-phosphate(2-)  (cytosol)
   Genes: ERR2221120.contigs.RAST.CDS.1909

13. Ribulose 5-Phosphate 3-Epimerase, EC 5.1.3.1
   D-ribulose 5-phosphate(2-) <=> D-xylulose 5-phosphate(2-)  (cytosol)
   Genes: ERR2221120.contigs.RAST.CDS.3277

14. Ribokinase, EC 2.7.1.15
   ATP + D-ribose => ADP + H+ + alpha-D-Ribose 5-phosphate  (cytosol)
   Genes: ERR2221120.contigs.RAST.CDS.2338 or ERR2221120.contigs.RAST.CDS.3400

15. Xylulokinase, EC 2.7.1.17
   ATP + D-xylulose => ADP + H+ + D-xylulose 5-phosphate(2-)  (cytosol)
   Genes: ERR2221120.contigs.RAST.CDS.3647

Genes: ERR2221120.contigs.RAST.CDS.3400, ERR2221120.contigs.RAST.CDS.2338, ERR2221120.contigs.RAST.CDS.1696, ERR2221120.contigs.RAST.CDS.1582, ERR2221120.contigs.RAST.CDS.1457, ERR2221120.contigs.RAST.CDS.509, ERR2221120.contigs.RAST.CDS.2339, ERR2221120.contigs.RAST.CDS.1973, ERR2221120.contigs.RAST.CDS.1697, ERR2221120.contigs.RAST.CDS.3231, ERR2221120.contigs.RAST.CDS.1881, ERR2221120.contigs.RAST.CDS.3277, ERR2221120.contigs.RAST.CDS.1909, ERR2221120.contigs.RAST.CDS.954, ERR2221120.contigs.RAST.CDS.262, ERR2221120.contigs.RAST.CDS.2614, ERR2221120.contigs.RAST.CDS.261, ERR2221120.contigs.RAST.CDS.1926, ERR2221120.contigs.RAST.CDS.1925, ERR2221120.contigs.RAST.CDS.260, ERR2221120.contigs.RAST.CDS.3647